Transport, Inner Membrane in Vibrio toranzoniae CECT 7225 (part 2 of 2)
Subsystem of EMBL GEMs Vibrio toranzoniae CECT 7225, a genome-scale metabolic model of Vibrio toranzoniae CECT 7225. It holds 175 reactions and 117 genes.
The model file names no subsystems; reactions are grouped by the subsystem or pathway that their identifiers have in BiGG, VMH, KEGG or MetaCyc, so a group may be only a fragment of its pathway.

reaction | equation | compartment | EC | gene rule | PMID
Manganese (Mn+2) transport in via proton symport (periplasm) | H+ [periplasm] + Mn2+ [periplasm] -> H+ [cytosol] + Mn2+ [cytosol] | several | - | - | -
Nitrogen exchange, diffusion (periplasm) | Nitrogen [periplasm] <-> Nitrogen [cytosol] | several | - | - | -
Nicotinic acid transport via proton symport  periplasm | H+ [periplasm] + Nicotinate [periplasm] -> H+ [cytosol] + Nicotinate [cytosol] | several | - | - | -
Ammonium transport out via K+ antiport (periplasm) | Potassium [cytosol] + Ammonium [periplasm] -> Ammonium [cytosol] + Potassium [periplasm] | several | - | OCU50_RS06490 [WP_060467667_1] | -
NMN permease (periplasm) | NMN [periplasm] -> NMN [cytosol] | several | - | pnuC [WP_017065475_1] | -
Ornithine transport via ABC system (periplasm) | ATP [cytosol] + H2O [cytosol] + Ornithine [periplasm] -> ADP [cytosol] + H+ [cytosol] + Ornithine [cytosol] + Phosphate [cytosol] | several | 3.6.3.21 | OCU50_RS04800 [WP_010437364_1] and OCU50_RS04795 [WP_017055012_1] and OCU50_RS04810 [WP_017055015_1] and OCU50_RS04805 [WP_060467381_1] | -
Phosphatidate transport via ABC system (n-C12:0, periplasm) | ATP [cytosol] + H2O [cytosol] + 1,2-didodecanoyl-sn-glycerol 3-phosphate [cytosol] -> ADP [cytosol] + H+ [cytosol] + Phosphate [cytosol] + 1,2-didodecanoyl-sn-glycerol 3-phosphate [periplasm] | several | - | OCU50_RS07000 [WP_060467726_1] or msbA [WP_060468053_1] | -
Phosphatidate transport via ABC system (n-C14:0, periplasm) | ATP [cytosol] + H2O [cytosol] + 1,2-ditetradecanoyl-sn-glycerol 3-phosphate [cytosol] -> ADP [cytosol] + H+ [cytosol] + Phosphate [cytosol] + 1,2-ditetradecanoyl-sn-glycerol 3-phosphate [periplasm] | several | - | OCU50_RS07000 [WP_060467726_1] or msbA [WP_060468053_1] | -
Phosphatidate transport via ABC system (n-C14:1, periplasm) | ATP [cytosol] + H2O [cytosol] + 1,2-ditetradec-7-enoyl-sn-glycerol 3-phosphate [cytosol] -> ADP [cytosol] + H+ [cytosol] + Phosphate [cytosol] + 1,2-ditetradec-7-enoyl-sn-glycerol 3-phosphate [periplasm] | several | - | OCU50_RS07000 [WP_060467726_1] or msbA [WP_060468053_1] | -
Phosphatidate transport via ABC system (n-C16:0, periplasm) | ATP [cytosol] + H2O [cytosol] + 1,2-dihexadecanoyl-sn-glycerol 3-phosphate [cytosol] -> ADP [cytosol] + H+ [cytosol] + Phosphate [cytosol] + 1,2-dihexadecanoyl-sn-glycerol 3-phosphate [periplasm] | several | - | OCU50_RS07000 [WP_060467726_1] or msbA [WP_060468053_1] | -
Phosphatidate transport via ABC system (n-C16:1, periplasm) | ATP [cytosol] + H2O [cytosol] + 1,2-dihexadec-9-enoyl-sn-glycerol 3-phosphate [cytosol] -> ADP [cytosol] + H+ [cytosol] + Phosphate [cytosol] + 1,2-dihexadec-9-enoyl-sn-glycerol 3-phosphate [periplasm] | several | - | OCU50_RS07000 [WP_060467726_1] or msbA [WP_060468053_1] | -
Phosphatidate transport via ABC system (n-C18:0, periplasm) | ATP [cytosol] + H2O [cytosol] + 1,2-dioctadecanoyl-sn-glycerol 3-phosphate [cytosol] -> ADP [cytosol] + H+ [cytosol] + Phosphate [cytosol] + 1,2-dioctadecanoyl-sn-glycerol 3-phosphate [periplasm] | several | - | OCU50_RS07000 [WP_060467726_1] or msbA [WP_060468053_1] | -
Phosphatidate transport via ABC system (n-C18:1, periplasm) | ATP [cytosol] + H2O [cytosol] + 1,2-dioctadec-11-enoyl-sn-glycerol 3-phosphate [cytosol] -> ADP [cytosol] + H+ [cytosol] + Phosphate [cytosol] + 1,2-dioctadec-11-enoyl-sn-glycerol 3-phosphate [periplasm] | several | - | OCU50_RS07000 [WP_060467726_1] or msbA [WP_060468053_1] | -
Phosphatidylethanolamine transport via ABC system (n-C12:0, periplasm) | ATP [cytosol] + H2O [cytosol] + Phosphatidylethanolamine (didodecanoyl, n-C12:0) [cytosol] -> ADP [cytosol] + H+ [cytosol] + Phosphate [cytosol] + Phosphatidylethanolamine (didodecanoyl, n-C12:0) [periplasm] | several | - | OCU50_RS07000 [WP_060467726_1] or msbA [WP_060468053_1] or OCU50_RS20205 [WP_060469743_1] | -
Phosphatidylethanolamine transport via ABC system (n-C14:0, periplasm) | ATP [cytosol] + H2O [cytosol] + Phosphatidylethanolamine (ditetradecanoyl, n-C14:0) [cytosol] -> ADP [cytosol] + H+ [cytosol] + Phosphate [cytosol] + Phosphatidylethanolamine (ditetradecanoyl, n-C14:0) [periplasm] | several | - | OCU50_RS07000 [WP_060467726_1] or msbA [WP_060468053_1] | -
Phosphatidylethanolamine transport via ABC system (n-C14:1, periplasm) | ATP [cytosol] + H2O [cytosol] + Phosphatidylethanolamine (ditetradec-7-enoyl, n-C14:1) [cytosol] -> ADP [cytosol] + H+ [cytosol] + Phosphate [cytosol] + Phosphatidylethanolamine (ditetradec-7-enoyl, n-C14:1) [periplasm] | several | - | OCU50_RS07000 [WP_060467726_1] or msbA [WP_060468053_1] | -
Phosphatidylethanolamine transport via ABC system (n-C16:0, periplasm) | ATP [cytosol] + H2O [cytosol] + Phosphatidylethanolamine (dihexadecanoyl, n-C16:0) [cytosol] -> ADP [cytosol] + H+ [cytosol] + Phosphate [cytosol] + Phosphatidylethanolamine (dihexadecanoyl, n-C16:0) [periplasm] | several | - | OCU50_RS07000 [WP_060467726_1] or msbA [WP_060468053_1] or OCU50_RS20205 [WP_060469743_1] | -
Phosphatidylethanolamine transport via ABC system (n-C16:1, periplasm) | ATP [cytosol] + H2O [cytosol] + Phosphatidylethanolamine (dihexadec-9enoyl, n-C16:1) [cytosol] -> ADP [cytosol] + H+ [cytosol] + Phosphate [cytosol] + Phosphatidylethanolamine (dihexadec-9enoyl, n-C16:1) [periplasm] | several | - | OCU50_RS07000 [WP_060467726_1] or msbA [WP_060468053_1] or OCU50_RS20205 [WP_060469743_1] | -
Phosphatidylethanolamine transport via ABC system (n-C18:0, periplasm) | ATP [cytosol] + H2O [cytosol] + Phosphatidylethanolamine (dioctadecanoyl, n-C18:0) [cytosol] -> ADP [cytosol] + H+ [cytosol] + Phosphate [cytosol] + Phosphatidylethanolamine (dioctadecanoyl, n-C18:0) [periplasm] | several | - | OCU50_RS07000 [WP_060467726_1] or msbA [WP_060468053_1] or OCU50_RS20205 [WP_060469743_1] | -
Phosphatidylethanolamine transport via ABC system (n-C18:1, periplasm) | ATP [cytosol] + H2O [cytosol] + Phosphatidylethanolamine (dioctadec-11-enoyl, n-C18:1) [cytosol] -> ADP [cytosol] + H+ [cytosol] + Phosphate [cytosol] + Phosphatidylethanolamine (dioctadec-11-enoyl, n-C18:1) [periplasm] | several | - | OCU50_RS07000 [WP_060467726_1] or msbA [WP_060468053_1] or OCU50_RS20205 [WP_060469743_1] | -
Phosphatidylglycerol transport via ABC system (n-C12:0, periplasm) | ATP [cytosol] + H2O [cytosol] + Phosphatidylglycerol (didodecanoyl, n-C12:0) [cytosol] -> ADP [cytosol] + H+ [cytosol] + Phosphate [cytosol] + Phosphatidylglycerol (didodecanoyl, n-C12:0) [periplasm] | several | - | OCU50_RS07000 [WP_060467726_1] or msbA [WP_060468053_1] | -
Phosphatidylglycerol transport via ABC system (n-C14:0, periplasm) | ATP [cytosol] + H2O [cytosol] + Phosphatidylglycerol (ditetradecanoyl, n-C14:0) [cytosol] -> ADP [cytosol] + H+ [cytosol] + Phosphate [cytosol] + Phosphatidylglycerol (ditetradecanoyl, n-C14:0) [periplasm] | several | - | OCU50_RS07000 [WP_060467726_1] or msbA [WP_060468053_1] | -
Phosphatidylglycerol transport via ABC system (n-C14:1, periplasm) | ATP [cytosol] + H2O [cytosol] + Phosphatidylglycerol (ditetradec-7-enoyl, n-C14:1) [cytosol] -> ADP [cytosol] + H+ [cytosol] + Phosphate [cytosol] + Phosphatidylglycerol (ditetradec-7-enoyl, n-C14:1) [periplasm] | several | - | OCU50_RS07000 [WP_060467726_1] or msbA [WP_060468053_1] | -
Phosphatidylglycerol transport via ABC system (n-C16:0, periplasm) | ATP [cytosol] + H2O [cytosol] + Phosphatidylglycerol (dihexadecanoyl, n-C16:0) [cytosol] -> ADP [cytosol] + H+ [cytosol] + Phosphate [cytosol] + Phosphatidylglycerol (dihexadecanoyl, n-C16:0) [periplasm] | several | - | OCU50_RS07000 [WP_060467726_1] or msbA [WP_060468053_1] | -
Phosphatidylglycerol transport via ABC system (n-C16:1, periplasm) | ATP [cytosol] + H2O [cytosol] + Phosphatidylglycerol (dihexadec-9-enoyl, n-C16:1) [cytosol] -> ADP [cytosol] + H+ [cytosol] + Phosphate [cytosol] + Phosphatidylglycerol (dihexadec-9-enoyl, n-C16:1) [periplasm] | several | - | OCU50_RS07000 [WP_060467726_1] or msbA [WP_060468053_1] | -
Phosphatidylglycerol transport via ABC system (n-C18:0, periplasm) | ATP [cytosol] + H2O [cytosol] + Phosphatidylglycerol (dioctadecanoyl, n-C18:0) [cytosol] -> ADP [cytosol] + H+ [cytosol] + Phosphate [cytosol] + Phosphatidylglycerol (dioctadecanoyl, n-C18:0) [periplasm] | several | - | OCU50_RS07000 [WP_060467726_1] or msbA [WP_060468053_1] | -
Phosphatidylglycerol transport via ABC system (n-C18:1, periplasm) | ATP [cytosol] + H2O [cytosol] + Phosphatidylglycerol (dioctadec-11-enoyl, n-C18:1) [cytosol] -> ADP [cytosol] + H+ [cytosol] + Phosphate [cytosol] + Phosphatidylglycerol (dioctadec-11-enoyl, n-C18:1) [periplasm] | several | - | OCU50_RS07000 [WP_060467726_1] or msbA [WP_060468053_1] | -
Phosphatidylglycerophosphate transport via ABC system (n-C12:0, periplasm) | ATP [cytosol] + H2O [cytosol] + Phosphatidylglycerophosphate (didodecanoyl, n-C12:0) [cytosol] -> ADP [cytosol] + H+ [cytosol] + Phosphate [cytosol] + Phosphatidylglycerophosphate (didodecanoyl, n-C12:0) [periplasm] | several | - | OCU50_RS07000 [WP_060467726_1] or msbA [WP_060468053_1] or OCU50_RS20205 [WP_060469743_1] | -
Phosphatidylglycerophosphate transport via ABC system (n-C14:0, periplasm) | ATP [cytosol] + H2O [cytosol] + Phosphatidylglycerophosphate (ditetradecanoyl, n-C14:0) [cytosol] -> ADP [cytosol] + H+ [cytosol] + Phosphate [cytosol] + Phosphatidylglycerophosphate (ditetradecanoyl, n-C14:0) [periplasm] | several | - | OCU50_RS07000 [WP_060467726_1] or msbA [WP_060468053_1] | -
Phosphatidylglycerophosphate transport via ABC system (n-C14:1, periplasm) | ATP [cytosol] + H2O [cytosol] + Phosphatidylglycerophosphate (ditetradec-7-enoyl, n-C14:1) [cytosol] -> ADP [cytosol] + H+ [cytosol] + Phosphate [cytosol] + Phosphatidylglycerophosphate (ditetradec-7-enoyl, n-C14:1) [periplasm] | several | - | OCU50_RS07000 [WP_060467726_1] or msbA [WP_060468053_1] | -
Phosphatidylglycerophosphate transport via ABC system (n-C16:0, periplasm) | ATP [cytosol] + H2O [cytosol] + Phosphatidylglycerophosphate (dihexadecanoyl, n-C16:0) [cytosol] -> ADP [cytosol] + H+ [cytosol] + Phosphate [cytosol] + Phosphatidylglycerophosphate (dihexadecanoyl, n-C16:0) [periplasm] | several | - | OCU50_RS07000 [WP_060467726_1] or msbA [WP_060468053_1] or OCU50_RS20205 [WP_060469743_1] | -
Phosphatidylglycerophosphate transport via ABC system (n-C16:1, periplasm) | ATP [cytosol] + H2O [cytosol] + Phosphatidylglycerophosphate (dihexadec-9-enoyl, n-C16:1) [cytosol] -> ADP [cytosol] + H+ [cytosol] + Phosphate [cytosol] + Phosphatidylglycerophosphate (dihexadec-9-enoyl, n-C16:1) [periplasm] | several | - | OCU50_RS07000 [WP_060467726_1] or msbA [WP_060468053_1] or OCU50_RS20205 [WP_060469743_1] | -
Phosphatidylglycerophosphate transport via ABC system (n-C18:0, periplasm) | ATP [cytosol] + H2O [cytosol] + Phosphatidylglycerophosphate (dioctadecanoyl, n-C18:0) [cytosol] -> ADP [cytosol] + H+ [cytosol] + Phosphate [cytosol] + Phosphatidylglycerophosphate (dioctadecanoyl, n-C18:0) [periplasm] | several | - | OCU50_RS07000 [WP_060467726_1] or msbA [WP_060468053_1] or OCU50_RS20205 [WP_060469743_1] | -
Phosphatidylglycerophosphate transport via ABC system (n-C18:1, periplasm) | ATP [cytosol] + H2O [cytosol] + Phosphatidylglycerophosphate (dioctadec-11-enoyl, n-C18:1) [cytosol] -> ADP [cytosol] + H+ [cytosol] + Phosphate [cytosol] + Phosphatidylglycerophosphate (dioctadec-11-enoyl, n-C18:1) [periplasm] | several | - | OCU50_RS07000 [WP_060467726_1] or msbA [WP_060468053_1] or OCU50_RS20205 [WP_060469743_1] | -
Pantothenate sodium symporter (periplasm) | Sodium [periplasm] + (R)-Pantothenate [periplasm] -> Sodium [cytosol] + (R)-Pantothenate [cytosol] | several | - | OCU50_RS18535 [WP_060469170_1] | -
Propanal transport via channel (periplasm) | Propanal [cytosol] <-> Propanal [periplasm] | several | - | - | -
H+/Propionate symporter (periplasm) | H+ [periplasm] + Propionate (n-C3:0) [periplasm] -> H+ [cytosol] + Propionate (n-C3:0) [cytosol] | several | - | OCU50_RS13370 [WP_060468783_1] | -
Na+/Propionate symporter (periplasm) | Sodium [periplasm] + Propionate (n-C3:0) [periplasm] -> Sodium [cytosol] + Propionate (n-C3:0) [cytosol] | several | - | OCU50_RS13370 [WP_060468783_1] or putP [WP_060469410_1] | -
3-phenylpropionate transport via proton symport, reversible (periplasm) | H+ [periplasm] + Phenylpropanoate [periplasm] <-> H+ [cytosol] + Phenylpropanoate [cytosol] | several | - | OCU50_RS13390 [WP_060468786_1] | -
L-proline transport via ABC system (periplasm) | ATP [cytosol] + H2O [cytosol] + L-Proline [periplasm] -> ADP [cytosol] + H+ [cytosol] + Phosphate [cytosol] + L-Proline [cytosol] | several | - | (choW [WP_029627173_1] and OCU50_RS18630 [WP_060469185_1] and choV [WP_060469186_1]) or (proX [WP_060467985_1] and proW [WP_060467986_1] and proV [WP_060467987_1]) or (OCU50_RS06185 [WP_046224342_1] and OCU50_RS06175 [WP_060467627_1] and OCU50_RS06180 [WP_060467628_1] and OCU50_RS06190 [WP_060467629_1]) | -
L-Prolinylglycine (Pro-Gly) transport via ABC system (periplasm) | ATP [cytosol] + H2O [cytosol] + L-Prolinylglycine [periplasm] -> ADP [cytosol] + H+ [cytosol] + Phosphate [cytosol] + L-Prolinylglycine [cytosol] | several | - | (sapC [WP_017057092_1] and sapA [WP_060468011_1] and OCU50_RS08795 [WP_060468012_1] and OCU50_RS18340 [WP_060469138_1] and OCU50_RS18345 [WP_060469139_1]) or (OCU50_RS00230 [WP_060466869_1] and sapA [WP_060468011_1] and OCU50_RS08795 [WP_060468012_1] and OCU50_RS18340 [WP_060469138_1] and OCU50_RS18345 [WP_060469139_1]) | -
Na+/Proline-L symporter (periplasm) | Sodium [periplasm] + L-Proline [periplasm] -> Sodium [cytosol] + L-Proline [cytosol] | several | - | putP [WP_060469410_1] | -
Putrescine transport via ABC system (periplasm) | ATP [cytosol] + H2O [cytosol] + Putrescine [periplasm] -> ADP [cytosol] + H+ [cytosol] + Phosphate [cytosol] + Putrescine [cytosol] | several | 3.6.3.31 | OCU50_RS08715 [WP_060467997_1] or (potA [WP_060467660_1] and potB [WP_060467661_1] and potC [WP_060467662_1] and OCU50_RS06475 [WP_060467664_1]) | -
Pyridoxamine import | Pyridoxamine [periplasm] -> Pyridoxamine [cytosol] | several | - | - | -
Pyruvate transport via sodium symport | Sodium [periplasm] + Pyruvate [periplasm] -> Sodium [cytosol] + Pyruvate [cytosol] | several | - | OCU50_RS13370 [WP_060468783_1] | -
D-ribose transport via ABC system (periplasm) | ATP [cytosol] + H2O [cytosol] + D-Ribose [periplasm] -> ADP [cytosol] + H+ [cytosol] + Phosphate [cytosol] + D-Ribose [cytosol] | several | 3.6.3.17 | rbsC [WP_046224736_1] and rbsD [WP_060469696_1] and rbsA [WP_060469697_1] and rbsB [WP_060469698_1] | -
Salmochelin S4 transport via ABC system periplasm | ATP [cytosol] + H2O [cytosol] + Salmochelin-S4 [cytosol] -> ADP [cytosol] + H+ [cytosol] + Phosphate [cytosol] + Salmochelin-S4 [periplasm] | several | - | OCU50_RS18380 [WP_060469145_1] | -
Salicin transport via PEPPyr  periplasm | Phosphoenolpyruvate [cytosol] + Salicin [periplasm] -> Pyruvate [cytosol] + Salicin 6-phosphate [cytosol] | several | - | - | -
L-serine reversible transport via proton symport (periplasm) | H+ [periplasm] + L-Serine [periplasm] <-> H+ [cytosol] + L-Serine [cytosol] | several | - | OCU50_RS08095 [WP_017057530_1] | -
L-serine via sodium symport (periplasm) | Sodium [periplasm] + L-Serine [periplasm] -> Sodium [cytosol] + L-Serine [cytosol] | several | - | sstT [WP_060469259_1] | -
D-tartrate transport via proton symport (3 H) (periplasm) | 3 H+ [periplasm] + D-tartrate [periplasm] -> 3 H+ [cytosol] + D-tartrate [cytosol] | several | - | OCU50_RS17505 [WP_017054893_1] | -
Taurine transport via ABC system (periplasm) | ATP [cytosol] + H2O [cytosol] + Taurine [periplasm] -> ADP [cytosol] + H+ [cytosol] + Phosphate [cytosol] + Taurine [cytosol] | several | 3.6.3.36 | - | -
Thiamine transport via ABC system (periplasm) | ATP [cytosol] + H2O [cytosol] + Thiamin [periplasm] -> ADP [cytosol] + H+ [cytosol] + Phosphate [cytosol] + Thiamin [cytosol] | several | - | thiQ [WP_060468682_1] and thiB [WP_060468684_1] and WP_099049814.1 | -
Trehalose transport via PEP:Pyr PTS (periplasm) | Phosphoenolpyruvate [cytosol] + Trehalose [periplasm] -> Pyruvate [cytosol] + Alpha,alpha'-Trehalose 6-phosphate [cytosol] | several | 2.7.1.69 | (OCU50_RS03680 [WP_004734263_1] and crr [WP_004737851_1] and treB [WP_048661201_1]) or (OCU50_RS03680 [WP_004734263_1] and crr [WP_004737851_1] and treB [WP_048661201_1] and ptsI [WP_060468287_1]) | -
L-tyrosine reversible transport via proton symport (periplasm) | H+ [periplasm] + L-Tyrosine [periplasm] <-> H+ [cytosol] + L-Tyrosine [cytosol] | several | - | OCU50_RS15470 [WP_060466817_1] | -
Urea transport via facilitate diffusion (periplasm) | Urea [periplasm] <-> Urea [cytosol] | several | - | OCU50_RS18850 [WP_060469222_1] | -
L-valine transport via ABC system (periplasm) | ATP [cytosol] + H2O [cytosol] + L-Valine [periplasm] -> ADP [cytosol] + H+ [cytosol] + Phosphate [cytosol] + L-Valine [cytosol] | several | - | OCU50_RS06185 [WP_046224342_1] and OCU50_RS06175 [WP_060467627_1] and OCU50_RS06180 [WP_060467628_1] and OCU50_RS06190 [WP_060467629_1] | -
L-valine reversible transport via proton symport (periplasm) | H+ [periplasm] + L-Valine [periplasm] <-> H+ [cytosol] + L-Valine [cytosol] | several | - | brnQ [WP_060467193_1] | -
D-xylose transport in via proton symport (periplasm) | H+ [periplasm] + D-Xylose [periplasm] -> H+ [cytosol] + D-Xylose [cytosol] | several | - | - | -
L-xylulose transport in via proton symport (periplasm) | H+ [periplasm] + L-Xylulose [periplasm] -> H+ [cytosol] + L-Xylulose [cytosol] | several | - | OCU50_RS09835 [WP_060468171_1] and OCU50_RS19440 [WP_060469321_1] and OCU50_RS16535 [WP_060469516_1] | -
L-arabinose transport via ABC system (periplasm) | ATP [cytosol] + H2O [cytosol] + L-Arabinose [periplasm] -> ADP [cytosol] + L-Arabinose [cytosol] + H+ [cytosol] + Phosphate [cytosol] | several | 3.6.3.17 | araG [WP_060469764_1] and araH [WP_060469765_1] and OCU50_RS20080 [WP_077681349_1] | -
L-arabinose transport via proton antiport (periplasm) | L-Arabinose [cytosol] + H+ [periplasm] -> H+ [cytosol] + L-Arabinose [periplasm] | several | - | OCU50_RS18100 [WP_060469094_1] | -
L-arginine transport via ABC system (periplasm) | ATP [cytosol] + H2O [cytosol] + L-Arginine [periplasm] -> ADP [cytosol] + L-Arginine [cytosol] + H+ [cytosol] + Phosphate [cytosol] | several | 3.6.3.21 | (OCU50_RS04800 [WP_010437364_1] and OCU50_RS04795 [WP_017055012_1] and OCU50_RS04810 [WP_017055015_1] and OCU50_RS04805 [WP_060467381_1]) or (OCU50_RS06185 [WP_046224342_1] and OCU50_RS06175 [WP_060467627_1] and OCU50_RS06180 [WP_060467628_1] and OCU50_RS06190 [WP_060467629_1]) or (artM [WP_060467722_1] and artQ [WP_060467723_1] and OCU50_RS06990 [WP_060467724_1] and artP [WP_060467725_1]) | -
Arginine/agmatine antiport (periplasm) | Agmatine [cytosol] + L-Arginine [periplasm] <-> L-Arginine [cytosol] + Agmatine [periplasm] | several | - | yjeH [WP_060469472_1] | -
L-arginine transport out via proton antiport (cytoplasm to periplasm) | L-Arginine [cytosol] + H+ [periplasm] -> H+ [cytosol] + L-Arginine [periplasm] | several | - | OCU50_RS12090 [WP_060468635_1] | -
Arsenate reversible transport via symport (periplasm) | H+ [periplasm] + Arsenate [periplasm] <-> Arsenate [cytosol] + H+ [cytosol] | several | - | - | -
Arsenate transporter via sodium antiport (periplasm) | Arsenate [cytosol] + Sodium [periplasm] -> Sodium [cytosol] + Arsenate [periplasm] | several | - | arsB [WP_060469225_1] | -
D-arabinose transport via ABC system (periplasm) | ATP [cytosol] + H2O [cytosol] + D Arabinose [periplasm] -> ADP [cytosol] + H+ [cytosol] + Phosphate [cytosol] + D Arabinose [cytosol] | several | - | (bioH [WP_060466919_1] and araH [WP_060469765_1] and OCU50_RS20080 [WP_077681349_1]) or (araG [WP_060469764_1] and araH [WP_060469765_1] and OCU50_RS20080 [WP_077681349_1]) | -
D-arabinose transport via proton antiport (periplasm) | H+ [periplasm] + D Arabinose [cytosol] -> H+ [cytosol] + D Arabinose [periplasm] | several | - | OCU50_RS18100 [WP_060469094_1] or cra [WP_060469579_1] | -
D-arabinose transport via proton symport (periplasm) | H+ [periplasm] + D Arabinose [periplasm] -> H+ [cytosol] + D Arabinose [cytosol] | several | - | OCU50_RS12420 [WP_060468664_1] | -
Formate transport via proton symport (uptake only, periplasm) | Formate [periplasm] + H+ [periplasm] -> Formate [cytosol] + H+ [cytosol] | several | - | focA [WP_060466802_1] | -
Formate transport via diffusion (cytoplasm to periplasm) | Formate [cytosol] -> Formate [periplasm] | several | - | focA [WP_060466802_1] | -
Oxalate:Formate antiporter (periplasm) | Formate [cytosol] + Oxalate [periplasm] <-> Oxalate [cytosol] + Formate [periplasm] | several | - | OCU50_RS16285 [WP_060469558_1] | -
Lactose transport via proton aniport (periplasm) | Lactose [cytosol] + H+ [periplasm] -> H+ [cytosol] + Lactose [periplasm] | several | - | OCU50_RS18100 [WP_060469094_1] | -
Lactose transport via proton symport (periplasm) | H+ [periplasm] + Lactose [periplasm] <-> H+ [cytosol] + Lactose [cytosol] | several | - | - | -
L-lysine transport via ABC system (periplasm) | ATP [cytosol] + H2O [cytosol] + L-Lysine [periplasm] -> ADP [cytosol] + H+ [cytosol] + L-Lysine [cytosol] + Phosphate [cytosol] | several | 3.6.3.21 | OCU50_RS04800 [WP_010437364_1] and OCU50_RS04795 [WP_017055012_1] and OCU50_RS04810 [WP_017055015_1] and OCU50_RS04805 [WP_060467381_1] | -
L-lysine transport out via proton antiport (cytoplasm to periplasm) | L-Lysine [cytosol] + H+ [periplasm] -> H+ [cytosol] + L-Lysine [periplasm] | several | - | OCU50_RS09920 [WP_060468187_1] or OCU50_RS12090 [WP_060468635_1] | -
Spermidine transport via ABC system (periplasm) | ATP [cytosol] + H2O [cytosol] + Spermidine [periplasm] -> ADP [cytosol] + H+ [cytosol] + Phosphate [cytosol] + Spermidine [cytosol] | several | 3.6.3.31 | potA [WP_060467660_1] and potB [WP_060467661_1] and potC [WP_060467662_1] and OCU50_RS06475 [WP_060467664_1] | -
Spermidine transport out via proton antiport (periplasm) | Spermidine [cytosol] + H+ [periplasm] -> H+ [cytosol] + Spermidine [periplasm] | several | - | - | -
L-threonine efflux transport via proton antiport (periplasm) | L-Threonine [cytosol] + H+ [periplasm] -> H+ [cytosol] + L-Threonine [periplasm] | several | - | OCU50_RS14055 [WP_060468868_1] | -
L-threonine  via sodium symport (periplasm) | Sodium [periplasm] + L-Threonine [periplasm] -> Sodium [cytosol] + L-Threonine [cytosol] | several | - | sstT [WP_060469259_1] | -